Pathway: Carbon fixation pathways in prokaryotes - Mycoplasma crocodyli
KEGG pathway mcd00720
Organism: Mycoplasma crocodyli (Prokaryotes > Bacteria > Mycoplasmatota > Mycoplasma)
The steps and any description are KEGG's general ones. This genome's genes are matched to them by orthology.
Class: Metabolism > Energy metabolism

Phosphate acetyltransferase-acetate kinase pathway, acetyl-CoA => acetate (module M00579, complete in this genome)
1. Acetyl-CoA <=> Acetyl phosphate. Acetyl-CoA + Orthophosphate <=> CoA + Acetyl phosphate (R00230, EC 2.3.1.8). Catalysed by phosphate acetyltransferase: pta (MCRO_0529).
2. Acetyl phosphate <=> Acetate. ATP + Acetate <=> ADP + Acetyl phosphate (R00315, EC 2.7.2.1). Catalysed by acetate kinase: ackA (MCRO_0528).

Further reactions
- 10-Formyltetrahydrofolate => 5,10-Methenyltetrahydrofolate. 5,10-Methenyltetrahydrofolate + H2O <=> 10-Formyltetrahydrofolate + H+ (R01655, EC 3.5.4.9). Catalysed by methylenetetrahydrofolate dehydrogenase (NADP+) / methenyltetrahydrofolate cyclohydrolase: folD (MCRO_0544).
- 5,10-Methenyltetrahydrofolate => 5,10-Methylenetetrahydrofolate. 5,10-Methylenetetrahydrofolate + NADP+ <=> 5,10-Methenyltetrahydrofolate + NADPH (R01220, EC 1.5.1.5). Catalysed by methylenetetrahydrofolate dehydrogenase (NADP+) / methenyltetrahydrofolate cyclohydrolase: folD.

Modules complete in this genome
- Phosphate acetyltransferase-acetate kinase pathway, acetyl-CoA => acetate (M00579)
